Phosphatidylethanolamine biosynthesis in Prevotella multiformis DSM 16608

Class: Phospholipid metabolism. Proteins placed by automatic annotation (unreviewed entries).

Sub-pathway: phosphatidylethanolamine from CDP-diacylglycerol
Step 2 of 2: phosphatidylserine decarboxylase (EC 4.1.1.65). Genes: psd (HMPREF9141_2359, F0F9U2)
  a 1,2-diacyl-sn-glycero-3-phospho-L-serine + H(+) = a 1,2-diacyl-sn-glycero-3-phosphoethanolamine + CO2 [RHEA:20828]
